A KEGG organism pathway
Organism: Kwoniella newhampshirensis (Eukaryotes > Fungi > Basidiomycetes > Tremellomycetes)
Genes are placed on KEGG's reference pathway by orthology. The organism may not use every step.

[Reaction sequence 1]
1) Triacylglycerol => 1,2-Diacyl-sn-glycerol. Triacylglycerol + H2O <=> 1,2-Diacyl-sn-glycerol + Fatty acid (R02250, EC 3.1.1.3). Catalysed by triacylglycerol lipase: IAR55_002238 (92179497), IAR55_004897 (92182155); lipase ATG15: IAR55_002333 (92179592).
2) 1,2-Diacyl-sn-glycerol => 1-Acylglycerol. 1,2-Diacyl-sn-glycerol + H2O <=> 1-Acylglycerol + Fatty acid (R02687, EC 3.1.1.3). Catalysed by triacylglycerol lipase: IAR55_002238, IAR55_004897; lipase ATG15: IAR55_002333.
3) 1-Acylglycerol => Glycerol. 1-Acylglycerol + H2O <=> Glycerol + Fatty acid (R01351, EC 3.1.1.23). Catalysed by acylglycerol lipase: IAR55_000340 (92177600), IAR55_001691 (92178950).

[Reaction sequence 2 (genes listed for only part of it)]
1) sn-Glycerol 3-phosphate => 1-Acyl-sn-glycerol 3-phosphate. sn-Glycerol 3-phosphate + Acyl-CoA <=> 1-Acyl-sn-glycerol 3-phosphate + CoA (R00851, EC 2.3.1.15). Catalysed by glycerol-3-phosphate O-acyltransferase / dihydroxyacetone phosphate acyltransferase: IAR55_001133 (92178392), IAR55_003988 (92181246).
2) 1-Acyl-sn-glycerol 3-phosphate => Phosphatidate. Phosphatidate + CoA <=> 1-Acyl-sn-glycerol 3-phosphate + Acyl-CoA (R02241, EC 2.3.1.51). Catalysed by lysophosphatidate acyltransferase: IAR55_006453 (92183711); lysophospholipid acyltransferase: IAR55_001727 (92178986).
3) Phosphatidate => 1,2-Diacyl-sn-glycerol. Phosphatidate + H2O <=> 1,2-Diacyl-sn-glycerol + Orthophosphate (R02239, EC 3.1.3.4). Catalysed by diacylglycerol diphosphate phosphatase / phosphatidate phosphatase: IAR55_004352 (92181610), IAR55_007160 (92184418).
4) 1,2-Diacyl-sn-glycerol => Triacylglycerol. Reaction R02251. No gene is listed for this step.

[Further reactions]
- Glycerol => sn-Glycerol 3-phosphate. ATP + Glycerol <=> ADP + sn-Glycerol 3-phosphate (R00847, EC 2.7.1.30). Catalysed by glycerol kinase: IAR55_002790 (92180048).
- 1-Acylglycerol => 1,2-Diacyl-sn-glycerol. Acyl-CoA + 1-Acylglycerol <=> CoA + 1,2-Diacyl-sn-glycerol (R03755, EC 2.3.1.22). Catalysed by 2-acylglycerol O-acyltransferase 2: IAR55_006912 (92184170).
- 1,2-Diacyl-sn-glycerol => Triacylglycerol. Phospholipid + 1,2-Diacyl-sn-glycerol <=> Lysophospholipid + Triacylglycerol (R05333, EC 2.3.1.158). Catalysed by phospholipid:diacylglycerol acyltransferase: IAR55_001860 (92179119).
- 1-Acylglycerol => 1,2-Diacyl-sn-glycerol. 2,3-Dehydroacyl-CoA + 1-Acylglycerol <=> CoA + 1,2-Diacyl-sn-glycerol (R03756, EC 2.3.1.22). Catalysed by 2-acylglycerol O-acyltransferase 2: IAR55_006912.
- Glycerone => Glycerone phosphate. ATP + Glycerone <=> ADP + Glycerone phosphate (R01011, EC 2.7.1.29). Catalysed by triose/dihydroxyacetone kinase / FAD-AMP lyase (cyclizing): IAR55_000968 (92178227), IAR55_004476 (92181734).
- D-Glyceraldehyde <=> D-Glycerate. D-Glyceraldehyde + NAD+ + H2O <=> D-Glycerate + NADH + H+ (R01752, EC 1.2.1.3). Catalysed by aldehyde dehydrogenase (NAD+): IAR55_002622 (92179880), IAR55_004645 (92181903), IAR55_007147 (92184405); aldehyde dehydrogenase family 7 member A1: IAR55_004299 (92181557).
- Glycerol <=> Glycerone. Glycerol + NADP+ <=> Glycerone + NADPH + H+ (R01039, EC 1.1.1.156). Catalysed by glycerol 2-dehydrogenase (NADP+): IAR55_002901 (92180159).
- Glycerol <=> D-Glyceraldehyde. Glycerol + NADP+ <=> D-Glyceraldehyde + NADPH + H+ (R01041, EC 1.1.1.2). Catalysed by alcohol dehydrogenase (NADP+): IAR55_000268 (92177528), IAR55_000863 (92178122), IAR55_002977 (92180235), IAR55_003710 (92180968), IAR55_005212 (92182470).

This pathway is Glycerolipid metabolism - Kwoniella newhampshirensis.
KEGG pathway kne00561
Class: Metabolism > Lipid metabolism

[Modules complete in this genome]
- Acylglycerol degradation (M00098)
